EMBL GEMs Weissella ceti WS105: Exchange and demand reactions
Organism: Weissella ceti WS105
108 reactions.

Boundary reactions, extracellular space, both ways: (S)-Propane-1,2-diol; H2O; 2',3'-Cyclic AMP; 2',3'-Cyclic CMP; 2',3'-Cyclic GMP; 2',3'-Cyclic UMP; Meso-2,6-Diaminoheptanedioate; H+; D-Glycerate 2-phosphate; L-Leucine; 3'-AMP; 3-Phospho-D-glycerate; L-Alanine; Chloride; L Arabinitol; Acetaldehyde; N-Acetyl-D-mannosamine; Phosphate; Riboflavin; Adenosine; Ammonium; D-Alanyl-D-alanine; L-Cysteine; D-Alanine; L-Glutamine; Glycine; L-Serine; L-Arginine; Cys-Gly; N-Acetyl-D-glucosamine(anhydrous)N-Acetylmuramic acid; D Arabinose; Fe3+; L-Lysine; Ornithine; L-Phenylalanine; Potassium; L-Proline; Beta-Alanine; Butyrate (n-C4:0); Benzoate; Calcium; Choline sulfate; Chorismate; Citrate; Magnesium; Mn2+; Co2+; Zinc; Succinate; CO2; Coenzyme A; Cu2+; O2; L-Glutamate; Cytidine; D-Lactate; Deoxyribose; D-Serine; Ethanolamine; Fe2+; Folate; D-Gluconate; D Gluconate; Glycerol 3-phosphate; D-Glyceraldehyde; Glycine betaine; Glycolate; Glycerol; Guanosine; Guanine; Hydrogen sulfide; L-Histidine; 4-Hydroxyphenylacetate; Hypoxanthine; Myo-Inositol; L-Lactate; Two linked disacharide pentapeptide murein units (uncrosslinked, middle of chain); Two disacharide linked murein units, pentapeptide crosslinked tetrapeptide (A2pm->D-ala) (middle of chain); Two disacharide linked murein units, pentapeptide corsslinked tripeptide (A2pm->A2pm) (middle of chain); Three linked disacharide pentapeptide murein units (uncrosslinked, middle of chain); Three disacharide linked murein units (pentapeptide crosslinked tetrapeptide (A2pm->D-ala) tetrapeptide corsslinked tetrapeptide (A2pm->D-ala)) (middle of chain); L-Methionine; Undecaprenyl-diphospho-N-acetylmuramoyl-(N-acetylglucosamine)-L-ala-D-glu-meso-2,6-diaminopimeloyl-D-ala-D-ala; Undecaprenyl diphosphate; NMN; Nicotinamide; Uridine; Phthiocerol dimycocerosate A (Mtb); Phosphoenolpyruvate; (R)-Pantothenate; O-Phospho-L-serine; Putrescine; Pyridoxine; Urate; L-Tryptophan; L-Tyrosine; L-Valine; Spermidine; Urea; D-Ribose; Sulfur; Sucrose; Thiamin; Thymidine; Undecaprenyl phosphate; Uracil; Xanthine.

Boundary reactions, cytosol, leaves the system: 5'-deoxyribose.